Urate degradation in Cellulosimicrobium funkei

Class: Purine metabolism. Proteins placed by automatic annotation (unreviewed entries).

Sub-pathway: (S)-allantoin from urate
Step 1 of 3: factor independent urate hydroxylase (EC 1.7.3.3). Genes: SAMN05518682_3060 (A0A1N6U3U4)
  urate + O2 + H2O = 5-hydroxyisourate + H2O2 [RHEA:21368]
